DNA replication in Gordonia alkanivorans CGMCC 6845

Class: Genetic information processing. Proteins placed by automatic annotation (unreviewed entries).

Member: ribonucleoside-diphosphate reductase (EC 1.17.4.1). Genes: V525_08535 (W9DD48), V525_08530 (W9DG14)
  a 2'-deoxyribonucleoside 5'-diphosphate + [thioredoxin]-disulfide + H2O = a ribonucleoside 5'-diphosphate + [thioredoxin]-dithiol [RHEA:23252]
